A KEGG organism pathway
Organism: Lactococcus formosensis (Prokaryotes > Bacteria > Bacilli > Lactococcus)
The steps and any description are KEGG's general ones. This genome's genes are matched to them by orthology.
Only part of this genome's gene assignments is listed here.

## Reactions
* Acetyl-CoA => Acetoacetyl-CoA. 2 Acetyl-CoA <=> CoA + Acetoacetyl-CoA (R00238, EC 2.3.1.9). Catalysed by acetyl-CoA C-acetyltransferase: LMK00_07355.
* Glycine => L-Serine. 5,10-Methylenetetrahydrofolate + Glycine + H2O <=> Tetrahydrofolate + L-Serine (R00945, EC 2.1.2.1). Catalysed by glycine hydroxymethyltransferase: LMK00_08995.
* Glycine => Ammonia. Glycine + Tetrahydrofolate + NAD+ <=> 5,10-Methylenetetrahydrofolate + Ammonia + CO2 + NADH + H+ (R01221, EC 1.4.1.27). Catalysed by dihydrolipoyl dehydrogenase: lpdA (LMK00_00135).
* L-Glutamate => L-Glutamine. ATP + L-Glutamate + Ammonia <=> ADP + Orthophosphate + L-Glutamine (R00253, EC 6.3.1.2). Catalysed by glutamine synthetase: glnA (LMK00_11245).
* D-Glycerate => 2-Phospho-D-glycerate. D-Glycerate + ATP <=> 2-Phospho-D-glycerate + ADP (R08572, EC 2.7.1.165). Catalysed by glycerate 2-kinase: LMK00_02835.
* 4-Hydroxy-2-oxoglutarate <=> Pyruvate + Glyoxylate (R00470, EC 4.1.3.42). Catalysed by 2-dehydro-3-deoxyphosphogluconate aldolase / (4S)-4-hydroxy-2-oxoglutarate aldolase: LMK00_03910, LMK00_08150.

The pathway described above: Glyoxylate and dicarboxylate metabolism - Lactococcus formosensis
KEGG pathway lfo00630
Class: Metabolism > Carbohydrate metabolism
